# Styrene degradation - Hymenobacter jejuensis
KEGG pathway hyj00643
Organism: Hymenobacter jejuensis (Prokaryotes > Bacteria > Bacteroidota > Hymenobacter)
Projected from a reference pathway through KEGG orthologs, so not all of it need apply to this organism.
Class: Metabolism > Xenobiotics biodegradation and metabolism

[Reactions]
* Homogentisate => 4-Maleylacetoacetate. Homogentisate + Oxygen <=> 4-Maleylacetoacetate (R02519, EC 1.13.11.5). Catalysed by homogentisate 1,2-dioxygenase: FHG12_09300.
* 4-Fumarylacetoacetate => Fumarate + Acetoacetate. Acetoacetate + Fumarate <=> 4-Fumarylacetoacetate + H2O (R01364, EC 3.7.1.2). Catalysed by fumarylacetoacetase: fahA (FHG12_19700).
* Acrylamide => Acrylic acid. Acrylic acid + Ammonia <=> Acrylamide + H2O (R05551, EC 3.5.1.4). Catalysed by amidase: FHG12_07185, FHG12_19520.
* 3-Vinylcatechol => 2-Hydroxy-6-oxoocta-2,4,7-trienoate. 3-Vinylcatechol + Oxygen <=> 2-Hydroxy-6-oxoocta-2,4,7-trienoate (R05404, EC 1.13.11.2). Catalysed by catechol 2,3-dioxygenase: FHG12_01990.
* 2-Phenylacetamide => Phenylacetic acid. 2-Phenylacetamide + H2O <=> Phenylacetic acid + Ammonia (R02540, EC 3.5.1.4). Catalysed by amidase: FHG12_07185, FHG12_19520.
